Pentose phosphate pathway in Myxococcus llanfairpwllgwyngyllgogerychwyrndrobwllllantysiliogogogochensis

Class: Carbohydrate degradation. Proteins placed by automatic annotation (unreviewed entries).

Sub-pathway: D-ribose 5-phosphate from D-ribulose 5-phosphate (non-oxidative stage)
Step 1 of 1: ribose-5-phosphate isomerase (EC 5.3.1.6). Genes: rpiA (FJV41_46985, A0A540WJF5)
  aldehydo-D-ribose 5-phosphate = D-ribulose 5-phosphate [RHEA:14657]

Sub-pathway: D-glyceraldehyde 3-phosphate and beta-D-fructose 6-phosphate from D-ribose 5-phosphate and D-xylulose 5-phosphate (non-oxidative stage)
Step 2 of 3: transaldolase (EC 2.2.1.2). Genes: fsa (FJV41_21005, A0A540WYI5), tal (FJV41_11760, A0A540X3K7)
  D-sedoheptulose 7-phosphate + D-glyceraldehyde 3-phosphate = D-erythrose 4-phosphate + beta-D-fructose 6-phosphate [RHEA:17053]

Sub-pathway: D-ribulose 5-phosphate from D-glucose 6-phosphate (oxidative stage)
Step 1 of 3: glucose-6-phosphate dehydrogenase (NADP(+)) (EC 1.1.1.49); glucose-6-phosphate dehydrogenase [NAD(P)(+)] (EC 1.1.1.363). Genes: zwf (FJV41_16670, A0A540X0X6), zwf (FJV41_14645, A0A540X1V4)
  D-glucose 6-phosphate + NADP(+) = 6-phospho-D-glucono-1,5-lactone + NADPH + H(+) [RHEA:15841]
Step 2 of 3: 6-phosphogluconolactonase (EC 3.1.1.31). Genes: pgl (FJV41_16665, A0A540X0S1)
  6-phospho-D-glucono-1,5-lactone + H2O = 6-phospho-D-gluconate + H(+) [RHEA:12556]
Step 3 of 3: phosphogluconate dehydrogenase (NADP(+)-dependent, decarboxylating) (EC 1.1.1.44). Genes: gndA (FJV41_16660, A0A540X0R0)
  6-phospho-D-gluconate + NADP(+) = D-ribulose 5-phosphate + CO2 + NADPH [RHEA:10116]
